# RIG-I-like receptor signaling pathway - Eptesicus fuscus (big brown bat)
KEGG pathway efus04622
Organism: Eptesicus fuscus (big brown bat) (Eukaryotes > Animals > Mammals > Chiroptera)
Genes are placed on KEGG's reference pathway by orthology. The organism may not use every step.
Class: Organismal Systems > Immune system

Specific families of pattern recognition receptors are responsible for detecting viral pathogens and generating innate immune responses. Non-self RNA appearing in a cell as a result of intracellular viral replication is recognized by a family of cytosolic RNA helicases termed RIG-I-like receptors (RLRs). The RLR proteins include RIG-I, MDA5, and LGP2 and are expressed in both immune and nonimmune cells. Upon recognition of viral nucleic acids, RLRs recruit specific intracellular adaptor proteins to initiate signaling pathways that lead to the synthesis of type I interferon and other inflammatory cytokines, which are important for eliminating viruses.

Interactions and regulation (reference wiring, genes placed by orthology)
  Key: -> activation, -| inhibition, => induced expression, =| repressed expression, --- binding, -+- dissociation, ..> indirect effect, -/- lost interaction, ... state change.
  TRIM25 -> RIGI (ubiquitination)
  RIGI -> MAVS
  MAVS --- TRAF3; TRADD; TRAF2; TRAF6
  TRADD --- TRAF3; TANK; the complex of FADD + RIPK1
  TRAF3 --- TANK
  TRAF2 -> MAP3K7
  MAP3K7 -> NFKB1/RELA; MAPK14 group (MAPK14, MAPK12, MAPK11, MAPK13) (indirect effect)
  NFKB1/RELA => IFNB1; 103305022 [IFNW] group (103305022 [IFNW], 129151656 [IFNW], 129151661 [IFNW], 129151662 [IFNW], 129151664 [IFNW], 129151665 [IFNW], 129151666 [IFNW], 129151668 [IFNW], 129151669 [IFNW], 129151670 [IFNW], 129151671 [IFNW]); IFNE; IFNK; CXCL8/129150475 [IL8]; TNF; IL12A/IL12B; CXCL10
  TRAF6 -> MAP3K1
  MAP3K1 -> NFKB1/RELA; MAPK9/MAPK8/MAPK10; MAPK14 group (indirect effect)
  CYLD -| RIGI
  RNF125 -| RIGI (ubiquitination)
  ISG15 --- RIGI
  the complex of ATG5 + ATG12 --- RIGI; MAVS
  STING1 --- MAVS
  SIKE1 -| IKBKE
  DDX3X --- TBK1
  PIN1 --- IRF3
  IRF3 => IFNB1; 103305022 [IFNW] group; IFNE; IFNK
  ADAR -| RNA
  DHX58 -| RIGI
  DHX58 -> IFIH1
  IFIH1 -> MAVS
  TKFC -| IFIH1
  RNF125 -| IFIH1 (ubiquitination)
  ZNFX1 -> MAVS
  NLRX1 -| MAVS
  OTUD5 -| TRAF3
  the complex of TANK + AZI2 + TBKBP1 -> IKBKG
  the complex of IKBKE + TBK1 + IKBKG -> IRF3; IRF7 (phosphorylation)
  IRF7 => IFNB1; 103305022 [IFNW] group; IFNE; IFNK
  FADD -> the complex of CASP8 + CASP10
  the complex of CASP8 + CASP10 -> the complex of CHUK + IKBKB + IKBKG (indirect effect)
  IKBKB phosphorylates NFKBIB/NFKBIA
  NFKBIB/NFKBIA -+- NFKB1/RELA

Genes
  RIGI (103286489): antiviral innate immune response receptor RIG-I isoform X1 [K12646; EC 5.6.2.6]
  IFIH1 (103283368): interferon-induced helicase C domain-containing protein 1 [K12647; EC 5.6.2.6]
  ZNFX1 (103285733): NFX1-type zinc finger-containing protein 1 [K27391]
  MAVS (103285642): mitochondrial antiviral-signaling protein isoform X1 [K12648]
  DHX58 (103293099): ATP-dependent RNA helicase DHX58 [K12649; EC 5.6.2.6]
  TRAF3 (103301807): TNF receptor-associated factor 3 [K03174]
  TANK (103283376): TRAF family member-associated NF-kappa-B activator isoform X1 [K12650]
  AZI2 (103297104): 5-azacytidine-induced protein 2 isoform X2 [K12651]
  TBKBP1 (103297181): TANK-binding kinase 1-binding protein 1 [K12652]
  IKBKG (103302255): NF-kappa-B essential modulator [K07210]
  TBK1 (103292497): serine/threonine-protein kinase TBK1 isoform X1 [K05410; EC 2.7.11.10]
  IKBKE (103297481): inhibitor of nuclear factor kappa-B kinase subunit epsilon [K07211; EC 2.7.11.10]
  IRF3 (103297623): interferon regulatory factor 3 isoform X1 [K05411]
  IRF7 (103302547): interferon regulatory factor 7 [K09447]
  IFNB1 (103289195): interferon beta [K05415]
  103305022: interferon omega-2-like [K05440]
  129151656: interferon omega-2-like [K05440]
  129151661: interferon omega-2-like [K05440]
  129151662: interferon omega-2-like [K05440]
  129151664: interferon omega-2-like [K05440]
  129151665: interferon omega-2-like [K05440]
  129151666: interferon omega-2-like [K05440]
  129151668: interferon omega-2-like [K05440]
  129151669: interferon omega-2-like [K05440]
  129151670: interferon omega-2-like [K05440]
  129151671: interferon omega-2-like [K05440]
  IFNE (103297388): interferon epsilon [K05442]
  IFNK (103297374): interferon kappa [K05441]
  TRADD (103284564): tumor necrosis factor receptor type 1-associated DEATH domain protein isoform X2 [K03171]
  FADD (103291049): FAS-associated death domain protein [K02373]
  RIPK1 (103302882): receptor-interacting serine/threonine-protein kinase 1 isoform X1 [K02861; EC 2.7.11.1]
  CASP8 (103290541): caspase-8 [K04398; EC 3.4.22.61]
  CASP10 (103290617): caspase-10 [K04400; EC 3.4.22.63]
  CHUK (103288473): inhibitor of nuclear factor kappa-B kinase subunit alpha isoform X1 [K04467; EC 2.7.11.10]
  IKBKB (103288179): inhibitor of nuclear factor kappa-B kinase subunit beta [K07209; EC 2.7.11.10]
  NFKBIB (103284340): NF-kappa-B inhibitor beta isoform X2 [K02581]
  NFKBIA (103301979): NF-kappa-B inhibitor alpha [K04734]
  NFKB1 (103299786): nuclear factor NF-kappa-B p105 subunit [K02580]
  RELA (103291087): transcription factor p65 isoform X1 [K04735]
  TRAF2 (103295968): TNF receptor-associated factor 2 [K03173; EC 2.3.2.27]
  MAP3K7 (103293777): mitogen-activated protein kinase kinase kinase 7 isoform X2 [K04427; EC 2.7.11.25]
  TRAF6 (103290874): TNF receptor-associated factor 6 [K03175; EC 2.3.2.27]
  MAP3K1 (103303283): mitogen-activated protein kinase kinase kinase 1 [K04416; EC 2.7.11.25]
  MAPK9 (103301660): mitogen-activated protein kinase 9 isoform X2 [K04440; EC 2.7.11.24]
  MAPK8 (103292821): mitogen-activated protein kinase 8 isoform X1 [K04440; EC 2.7.11.24]
  MAPK10 (103287875): mitogen-activated protein kinase 10 isoform X1 [K04440; EC 2.7.11.24]
  MAPK14 (103295508): mitogen-activated protein kinase 14 isoform X3 [K04441; EC 2.7.11.24]
  MAPK12 (103298650): mitogen-activated protein kinase 12 [K04441; EC 2.7.11.24]
  MAPK11 (103298707): mitogen-activated protein kinase 11 isoform X1 [K04441; EC 2.7.11.24]
  MAPK13 (103295577): mitogen-activated protein kinase 13 [K04441; EC 2.7.11.24]
  129150475: interleukin-8-like [K10030]
  CXCL8 (129150773): interleukin-8 [K10030]
  TNF (103300478): tumor necrosis factor isoform X1 [K03156]
  IL12A (103286786): interleukin-12 subunit alpha [K05406]
  IL12B (103291598): interleukin-12 subunit beta [K05425]
  CXCL10 (103304839): C-X-C motif chemokine 10 [K12671]
  ADAR (103298918): double-stranded RNA-specific adenosine deaminase isoform X1 [K12968; EC 3.5.4.37]
  TRIM25 (103291807): E3 ubiquitin/ISG15 ligase TRIM25 [K10652; EC 2.3.2.27]
  CYLD (103295891): ubiquitin carboxyl-terminal hydrolase CYLD isoform X1 [K08601; EC 3.4.19.12]
  RNF125 (103292183): E3 ubiquitin-protein ligase RNF125 isoform X1 [K12170; EC 2.3.2.27]
  ISG15 (103295348): ubiquitin-like protein ISG15 [K12159]
  ATG5 (103298341): autophagy protein 5 isoform X1 [K08339]
  ATG12 (103288780): ubiquitin-like protein ATG12 isoform X1 [K08336]
  NLRX1 (103293715): NLR family member X1 [K12653]
  STING1 (103286123): stimulator of interferon genes protein isoform X1 [K12654]
  OTUD5 (103301292): OTU domain-containing protein 5 isoform X2 [K12655; EC 3.4.19.12]
  SIKE1 (103291214): suppressor of IKBKE 1 isoform X2 [K12656]
  DDX3X (103296431): ATP-dependent RNA helicase DDX3X isoform X1 [K11594; EC 5.6.2.7]
  PIN1 (103301182): peptidyl-prolyl cis-trans isomerase NIMA-interacting 1 isoform X1 [K09578; EC 5.2.1.8]
  TKFC (103303334): triokinase/FMN cyclase [K00863; EC 2.7.1.28, 2.7.1.29, 4.6.1.15]

Compounds on the reference map, across all species
RNA

Related pathways
  MAPK signaling pathway; Ubiquitin mediated proteolysis; Apoptosis; JAK-STAT signaling pathway
